Pathway: Glycerolipid metabolism - Duncaniella sp. B8
KEGG pathway dun00561
Organism: Duncaniella sp. B8 (Prokaryotes > Bacteria > Bacteroidota > Duncaniella)
Derived from the reference map by orthology, which does not show that the pathway is active here.
Class: Metabolism > Lipid metabolism

[Reactions]
1-Acyl-sn-glycerol 3-phosphate => Phosphatidate. Phosphatidate + CoA <=> 1-Acyl-sn-glycerol 3-phosphate + Acyl-CoA (R02241, EC 2.3.1.51). Catalysed by 1-acyl-sn-glycerol-3-phosphate acyltransferase: FDZ78_10355.
Digalactosyl-diacylglycerol => 1,2-Diacyl-3-beta-D-galactosyl-sn-glycerol. Digalactosyl-diacylglycerol + H2O <=> 1,2-Diacyl-3-beta-D-galactosyl-sn-glycerol + D-Galactose (R04470, EC 3.2.1.22). Catalysed by alpha-galactosidase: FDZ78_09130, FDZ78_04235.
1,2-Diacyl-sn-glycerol => 1,2-Diacyl-3-alpha-D-glucosyl-sn-glycerol. UDP-glucose + 1,2-Diacyl-sn-glycerol <=> UDP + 1,2-Diacyl-3-alpha-D-glucosyl-sn-glycerol (R10850, EC 2.4.1.337). Catalysed by 1,2-diacylglycerol 3-alpha-glucosyltransferase: FDZ78_11065.
